2490856.3 (emmamglass/ProbioticsAndWomensHealth): Biotin metabolism
Organism: Paenibacillus oralis
4 reactions and 4 genes.
The model file names no subsystems; reactions are grouped by the subsystem or pathway that their identifiers have in BiGG, VMH, KEGG or MetaCyc, so a group may be only a fragment of its pathway.
The model names genes by KEGG entries, such as eel:EUBELI_00248. These are probably homologs, not this organism's own genes.

1. S-Adenosyl-L-Methionine:Malonyl-Coa O-Methyltransferase (rxn16385_c), EC 2.1.1.197
   Malonyl-CoA + S-Adenosyl-L-methionine ⇌ Malonyl-CoA methyl ester + S-Adenosyl-homocysteine  (cytosol)
   Genes: eel:EUBELI_00248 or pbj:VN24_09130

2. 7,8-Diaminononanoate:carbon-dioxide cyclo-ligase (rxn27785_c), EC 6.3.3.3
   7-8-Diaminononanoate + ATP + CO2 → Dethiobiotin + ADP + Phosphate + 3 H+  (cytosol)
   Genes: sgl:SG1466

3. Biotin:CoA ligase (AMP-forming) (rxn00792_c), EC 6.2.1.11, 6.3.4.10, 6.3.4.11
   BIOT + ATP → Biotinyl-5-AMP + PPi  (cytosol)
   Genes: plen:EIM92_14410

4. Biotinyl-5'-AMP:apo-[carboxylase] ligase (AMP-forming) (rxn06864_c), EC 6.3.4.10, 6.3.4.11, 6.3.4.15
   Apo-[carboxylase] + Biotinyl-5-AMP ⇌ AMP + 2 H+ + Holo-[carboxylase]  (cytosol)
   Genes: plen:EIM92_14410

Genes: eel:EUBELI_00248, pbj:VN24_09130, sgl:SG1466, plen:EIM92_14410